UMP biosynthesis via de novo pathway in Psychroflexus aurantiacus

Class: Pyrimidine metabolism. Proteins placed by automatic annotation (unreviewed entries).

Sub-pathway: (S)-dihydroorotate from bicarbonate
Step 1 of 3: carbamoyl-phosphate synthase (glutamine-hydrolyzing) (EC 6.3.5.5); glutaminase (EC 3.5.1.2). Genes: carA (G3567_11720, A0A6B3R2Q8)
  hydrogencarbonate + L-glutamine + 2 ATP + H2O = carbamoyl phosphate + L-glutamate + 2 ADP + phosphate + 2 H(+) [RHEA:18633]
  L-glutamine + H2O = L-glutamate + NH4(+) [RHEA:15889]
Step 2 of 3: aspartate carbamoyltransferase (EC 2.1.3.2). Genes: pyrB (G3567_03880, A0A6B3QYR1)
  carbamoyl phosphate + L-aspartate = N-carbamoyl-L-aspartate + phosphate + H(+) [RHEA:20013]

Sub-pathway: orotate from (S)-dihydroorotate (quinone route)
Step 1 of 1: dihydroorotate dehydrogenase (quinone) (EC 1.3.5.2). Genes: pyrD (G3567_06375, A0A6B3QZJ3)
  (S)-dihydroorotate + a quinone = orotate + a quinol [RHEA:30187]

Sub-pathway: UMP from orotate
Step 1 of 2: orotate phosphoribosyltransferase (EC 2.4.2.10). Genes: pyrE (G3567_08020, A0A6B3R911)
  orotidine 5'-phosphate + diphosphate = orotate + 5-phospho-alpha-D-ribose 1-diphosphate [RHEA:10380]
Step 2 of 2: orotidine-5'-phosphate decarboxylase (EC 4.1.1.23). Genes: pyrF (G3567_05755, A0A6B3R0X3)
  orotidine 5'-phosphate + H(+) = UMP + CO2 [RHEA:11596]
